Polypeptide chain elongation in Chelonoidis abingdonii

Class: Protein biosynthesis. Proteins placed by automatic annotation (unreviewed entries).

Member: protein-synthesizing GTPase (EC 3.6.5.3). Genes: GFM1 (A0A8C0G5H9)
  GTP + H2O = GDP + phosphate + H(+) [RHEA:19669]
